Protein neddylation in Rhynchosporium agropyri

Class: Protein modification. Proteins placed by automatic annotation (unreviewed entries).

Other members. Genes: RAG0_04551 (A0A1E1K9K4), RAG0_12471 (A0A1E1L8L4)
